A KEGG organism pathway
Organism: Erythrobacteraceae bacterium WH01K (Prokaryotes > Bacteria > Alphaproteobacteria > unclassified Erythrobacteraceae)
Genes are placed on KEGG's reference pathway by orthology. The organism may not use every step.
Only part of this genome's gene assignments is listed here.

Reactions
* GTP => 2,5-Diamino-6-(5-phospho-D-ribosylamino)pyrimidin-4(3H)-one. GTP + 4 H2O <=> Formate + 2,5-Diamino-6-(5-phospho-D-ribosylamino)pyrimidin-4(3H)-one + 2 Orthophosphate (R00425, EC 3.5.4.25). Catalysed by GTP cyclohydrolase II: ribA (PF049_03305); 3,4-dihydroxy 2-butanone 4-phosphate synthase / GTP cyclohydrolase II: ribB (PF049_08745).
* 2,5-Diamino-6-(5-phospho-D-ribosylamino)pyrimidin-4(3H)-one => 5-Amino-6-(5'-phosphoribosylamino)uracil. 2,5-Diamino-6-(5-phospho-D-ribosylamino)pyrimidin-4(3H)-one + H2O <=> 5-Amino-6-(5'-phosphoribosylamino)uracil + Ammonia (R03459, EC 3.5.4.26). Catalysed by diaminohydroxyphosphoribosylaminopyrimidine deaminase / 5-amino-6-(5-phosphoribosylamino)uracil reductase: ribD (PF049_04470).
* 5-Amino-6-(5'-phosphoribosylamino)uracil => 5-Amino-6-(5'-phospho-D-ribitylamino)uracil. 5-Amino-6-(5'-phospho-D-ribitylamino)uracil + NADP+ <=> 5-Amino-6-(5'-phosphoribosylamino)uracil + NADPH + H+ (R03458, EC 1.1.1.193). Catalysed by diaminohydroxyphosphoribosylaminopyrimidine deaminase / 5-amino-6-(5-phosphoribosylamino)uracil reductase: ribD.
* D-Ribulose 5-phosphate => L-3,4-Dihydroxybutan-2-one 4-phosphate. D-Ribulose 5-phosphate <=> L-3,4-Dihydroxybutan-2-one 4-phosphate + Formate (R07281, EC 4.1.99.12). Catalysed by 3,4-dihydroxy 2-butanone 4-phosphate synthase / GTP cyclohydrolase II: ribB.
* 5-Amino-6-(1-D-ribitylamino)uracil + L-3,4-Dihydroxybutan-2-one 4-phosphate => 6,7-Dimethyl-8-(D-ribityl)lumazine. 5-Amino-6-(1-D-ribitylamino)uracil + L-3,4-Dihydroxybutan-2-one 4-phosphate <=> 6,7-Dimethyl-8-(D-ribityl)lumazine + 2 H2O + Orthophosphate (R04457, EC 2.5.1.78). Catalysed by 6,7-dimethyl-8-ribityllumazine synthase: ribH (PF049_08740).
* FMN => Reduced FMN. Reduced FMN + NAD+ <=> FMN + NADH + H+ (R05705, EC 1.5.1.36). Catalysed by 4-hydroxyphenylacetate 3-hydroxylase, reductase component: PF049_00520.
* Riboflavin => Reduced riboflavin. Reduced riboflavin + NAD+ <=> Riboflavin + NADH + H+ (R09750, EC 1.5.1.36). Catalysed by 4-hydroxyphenylacetate 3-hydroxylase, reductase component: PF049_00520.
* FAD => FADH2. FADH2 + NAD+ <=> FAD + NADH + H+ (R09748, EC 1.5.1.36). Catalysed by 4-hydroxyphenylacetate 3-hydroxylase, reductase component: PF049_00520.

This pathway is Riboflavin metabolism - Erythrobacteraceae bacterium WH01K.
KEGG pathway ebk00740
Class: Metabolism > Metabolism of cofactors and vitamins
